# Measles - Macaca nemestrina (pig-tailed macaque)
KEGG pathway mni05162
Organism: Macaca nemestrina (pig-tailed macaque) (Eukaryotes > Animals > Mammals > Primates)
Genes are placed on KEGG's reference pathway by orthology. The organism may not use every step.
Class: Human Diseases > Infectious disease: viral

Measles virus (MV) is highly contagious virus that leads infant death worldwide. Humans are the unique natural reservoir for this virus. MV infection is characterized by virus-induced immune suppression that can lead to increased susceptibility to secondary bacterial and viral infections. The P, V and C proteins act as virulence factors to suppress innate immune response in host by inhibiting signaling for both type I IFN induction and JAK/STAT-mediated interferon-stimulated gene (ISG) induction. Moreover,  H protein expressed on viral particles and binding to SLAM or CD46,  as well as N protein liberated from infected cells and interacting with Fc-gamma R, causes an inhibition of IL-12 synthesis in dendritic cells. IL-12 is a key cytokine inducing cellular immune responses to protect host from the harm caused by pathogenic infections.

## Interactions and regulation (reference wiring, genes placed by orthology)
  CD46 binds MSN.
  RIGI activates MAVS.
  MAVS activates TRAF3 and CHUK/IKBKB/105471007 [IKBKG].
  TRAF3 activates the complex of IKBKE + TBK1.
  The complex of IKBKE + TBK1 activates IRF3 by phosphorylation.
  IRF3 induces expression of IFNA21 group (IFNA21, IFNA8, IFNA6, 105498418 [IFNA], 105498425 [IFNA], 105498426 [IFNA], 105498430 [IFNA]) and IFNB1.
  CHUK/IKBKB/105471007 [IKBKG] activates NFKBIB/NFKBIA.
  IFIH1 activates MAVS.
  NFKB1/RELA induces expression of IFNA21 group and IFNB1.
  TLR2/TLR4 activates MYD88.
  MYD88 activates IRAK1/IRAK4.
  IRAK1/IRAK4 activates TRAF6.
  TRAF6 activates the complex of MAP3K7 + TAB2.
  The complex of MAP3K7 + TAB2 activates CHUK/IKBKB/105471007 [IKBKG] by phosphorylation.
  The complex of MAP3K7 + TAB2 indirectly activates MAPK8/MAPK10/MAPK9.
  MAPK8/MAPK10/MAPK9 activates JUN/FOS.
  JUN/FOS induces expression of IL1A/IL1B, IL6 and IL12A/IL12B.
  TLR7/105480535 [TLR9] activates MYD88.
  IRAK1/IRAK4 activates IRF7.
  IRF7 induces expression of IFNA21 group and IFNB1.
  IFNA8 group (IFNA21, IFNA8, IFNA6, IFNB1, 105498418 [IFNA], 105498425 [IFNA], 105498426 [IFNA], 105498430 [IFNA]) activates IFNAR2.
  IFNAR2 binds JAK1/TYK2.
  JAK1/TYK2 activates STAT1/STAT2 by phosphorylation.
  STAT1/STAT2 binds IRF9.
  IRF9 induces expression of OAS3/OAS2/OAS1, ADAR, MX1/MX2 and EIF2AK1 group (EIF2AK1, EIF2AK2, EIF2AK3, EIF2AK4).
  RACK1 binds IFNAR2 and STAT1/STAT2.
  TNFAIP3 inhibits TRAF6.
  NFKB1/RELA induces expression of IL1A/IL1B, IL6 and IL12A/IL12B.
  EIF2AK1 group phosphorylates EIF2S1.
  FASLG activates STAMBPL1.
  STAMBPL1 activates FADD.
  FADD activates CASP8.
  CASP8 activates CASP3/105492342 [CASP3] and BID.
  BID activates BAX and BAK1.
  RCHY1 inhibits TP53 by ubiquitination.
  TPRG1L induces expression of BBC3.
  TRADD activates FADD.
  BAD inhibits BCL2 and BCL2L1.
  BCL2 inhibits BAX and BAK1.
  CYCS group (CYCS, 105495842 [CYC], 105477037 [CYC], 105486922 [CYC], 105477715 [CYC], 105487609 [CYC], 105497820 [CYC], 105491771 [CYC], 112428088 [CYC], 105485043 [CYC], 105495023 [CYC]) activates CASP9.
  CASP9 activates CASP3/105492342 [CASP3].
  APAF1 activates CASP9.
  CDKN1B inhibits the complex of CCND1 group (CCND1, CCND2, CCND3, CCNE2, CCNE1) + CDK4/CDK6/CDK2.
  IL2 activates IL2RA/IL2RB/IL2RG.
  IL2RA/IL2RB/IL2RG binds JAK1/JAK3.
  JAK1/JAK3 activates STAT3/STAT5A/STAT5B by phosphorylation.
  CD28 indirectly activates PIK3R1 group (PIK3R1, PIK3R2, PIK3R3, PIK3CD, PIK3CA, PIK3CB).
  PIK3R1 group activates Phosphatidylinositol-3,4,5-trisphosphate.
  Phosphatidylinositol-3,4,5-trisphosphate activates AKT3/AKT1/AKT2.
  AKT3/AKT1/AKT2 inhibits GSK3B by phosphorylation.
  CBLB inhibits PIK3R1 group by ubiquitination.
  SLAMF1 inhibits and represses expression of IL12A/IL12B.
  FCGR2B inhibits and represses expression of IL12A/IL12B.

## Genes
  CD46 (105484874): membrane cofactor protein isoform X1 [K04007]
  MSN (105476700): moesin isoform X1 [K05763]
  SLAMF1 (105498180): signaling lymphocytic activation molecule isoform X1 [K06536]
  105484282: CD209 antigen [K06563]
  105484318: LOW QUALITY PROTEIN: CD209 antigen [K06563]
  RIGI (105485638): probable ATP-dependent RNA helicase DDX58 isoform X1 [K12646; EC 5.6.2.6]
  IFIH1 (105483341): interferon-induced helicase C domain-containing protein 1 [K12647; EC 5.6.2.6]
  MAVS (105481575): mitochondrial antiviral-signaling protein isoform X1 [K12648]
  TRAF3 (105467377): TNF receptor-associated factor 3 isoform X1 [K03174]
  IKBKE (105484842): inhibitor of nuclear factor kappa-B kinase subunit epsilon isoform X1 [K07211; EC 2.7.11.10]
  TBK1 (105473459): serine/threonine-protein kinase TBK1 [K05410; EC 2.7.11.10]
  IRF3 (105497189): interferon regulatory factor 3 isoform X1 [K05411]
  CHUK (105478402): inhibitor of nuclear factor kappa-B kinase subunit alpha isoform X1 [K04467; EC 2.7.11.10]
  IKBKB (105476527): inhibitor of nuclear factor kappa-B kinase subunit beta isoform X1 [K07209; EC 2.7.11.10]
  105471007: LOW QUALITY PROTEIN: NF-kappa-B essential modulator-like [K07210]
  NFKBIB (105495392): NF-kappa-B inhibitor beta isoform X1 [K02581]
  NFKBIA (105477978): NF-kappa-B inhibitor alpha [K04734]
  NFKB1 (105486337): nuclear factor NF-kappa-B p105 subunit isoform X3 [K02580]
  RELA (105469585): transcription factor p65 isoform X1 [K04735]
  TLR7 (105478130): toll-like receptor 7 [K05404]
  105480535: toll-like receptor 9 isoform X1 [K10161]
  MYD88 (105480196): myeloid differentiation primary response protein MyD88 [K04729]
  IRAK1 (105467308): interleukin-1 receptor-associated kinase 1 [K04730; EC 2.7.11.1]
  IRAK4 (105470108): interleukin-1 receptor-associated kinase 4 isoform X1 [K04733; EC 2.7.11.1]
  IRF7 (105494145): interferon regulatory factor 7 isoform X1 [K09447]
  IFNA21 (105465888): LOW QUALITY PROTEIN: interferon alpha-21 [K05414]
  105498418: interferon alpha-1/13-like [K05414]
  IFNA8 (105498422): interferon alpha-8 [K05414]
  IFNA6 (105498424): interferon alpha-6 [K05414]
  105498425: interferon alpha-1/13 [K05414]
  105498426: interferon alpha-2 [K05414]
  105498430: interferon alpha-4 [K05414]
  IFNB1 (105465886): interferon beta [K05415]
  TLR2 (105463507): toll-like receptor 2 [K10159]
  TLR4 (105487117): toll-like receptor 4 precursor [K10160]
  TRAF6 (105471571): TNF receptor-associated factor 6 [K03175; EC 2.3.2.27]
  CSNK2A1 (105496130): casein kinase II subunit alpha isoform X1 [K03097; EC 2.7.11.1]
  CSNK2A2 (105491514): casein kinase II subunit alpha' [K03097; EC 2.7.11.1]
  CSNK2B (105497628): casein kinase II subunit beta isoform X1 [K03115]
  TNFAIP3 (105465697): tumor necrosis factor alpha-induced protein 3 [K11859; EC 3.4.19.12]
  MAP3K7 (105496641): mitogen-activated protein kinase kinase kinase 7 isoform X1 [K04427; EC 2.7.11.25]
  TAB2 (105489001): TGF-beta-activated kinase 1 and MAP3K7-binding protein 2 isoform X1 [K04404]
  MAPK8 (105486663): mitogen-activated protein kinase 8 isoform X1 [K04440; EC 2.7.11.24]
  MAPK10 (105479668): mitogen-activated protein kinase 10 isoform X1 [K04440; EC 2.7.11.24]
  MAPK9 (105484084): mitogen-activated protein kinase 9 [K04440; EC 2.7.11.24]
  JUN (105495146): transcription factor AP-1 [K04448]
  FOS (105495778): proto-oncogene c-Fos [K04379]
  IL1A (105471785): interleukin-1 alpha [K04383]
  IL1B (105471787): interleukin-1 beta [K04519]
  IL6 (105475680): interleukin-6 isoform X1 [K05405]
  IL12A (105488536): interleukin-12 subunit alpha [K05406]
  IL12B (105482347): interleukin-12 subunit beta [K05425]
  IFNAR2 (105472707): interferon alpha/beta receptor 2 isoform X1 [K05131]
  RACK1 (105483960): receptor of activated protein C kinase 1 [K14753]
  JAK1 (105498461): tyrosine-protein kinase JAK1 isoform X1 [K11217; EC 2.7.10.2]
  TYK2 (105475871): non-receptor tyrosine-protein kinase TYK2 isoform X1 [K11219; EC 2.7.10.2]
  STAT1 (105468204): signal transducer and activator of transcription 1-alpha/beta [K11220]
  STAT2 (105474140): signal transducer and activator of transcription 2 [K11221]
  IRF9 (105477854): interferon regulatory factor 9 [K04693]
  OAS3 (105493729): LOW QUALITY PROTEIN: 2'-5'-oligoadenylate synthase 3 [K14216; EC 2.7.7.84]
  OAS2 (105493381): 2'-5'-oligoadenylate synthase 2 [K14216; EC 2.7.7.84]
  OAS1 (105493382): 2'-5'-oligoadenylate synthase 1 [K14216; EC 2.7.7.84]
  ADAR (105497976): double-stranded RNA-specific adenosine deaminase isoform X1 [K12968; EC 3.5.4.37]
  MX1 (105472602): interferon-induced GTP-binding protein Mx1 [K14754]
  MX2 (105472607): interferon-induced GTP-binding protein Mx2 [K14754]
  EIF2AK1 (105498124): eukaryotic translation initiation factor 2-alpha kinase 1 [K16194; EC 2.7.11.1]
  EIF2AK2 (105464848): LOW QUALITY PROTEIN: interferon-induced, double-stranded RNA-activated protein kinase [K16195; EC 2.7.11.1]
  EIF2AK3 (105496025): eukaryotic translation initiation factor 2-alpha kinase 3 [K08860; EC 2.7.11.1]
  EIF2AK4 (105492461): eIF-2-alpha kinase GCN2 isoform X1 [K16196; EC 2.7.11.1]
  RAB9A (105478142): ras-related protein Rab-9A [K07899]
  RAB9B (105499752): ras-related protein Rab-9B isoform X1 [K07900]
  HSPA8 (105476325): heat shock cognate 71 kDa protein [K03283]
  HSPA1L (105497606): heat shock 70 kDa protein 1-like [K03283]
  HSPA1B (105497607): heat shock 70 kDa protein 1 isoform X1 [K03283]
  HSPA6 (105498221): LOW QUALITY PROTEIN: heat shock 70 kDa protein 6 [K03283]
  105498547: LOW QUALITY PROTEIN: heat shock cognate 71 kDa protein-like [K03283]
  EIF3H (105475946): eukaryotic translation initiation factor 3 subunit H isoform X1 [K03247]
  EIF2S1 (105472858): eukaryotic translation initiation factor 2 subunit 1 [K03237]
  RCHY1 (105477274): RING finger and CHY zinc finger domain-containing protein 1 isoform X1 [K10144; EC 2.3.2.27]
  TP53 (105473688): cellular tumor antigen p53 [K04451]
  TPRG1L (105496668): tumor protein p73 isoform X1 [K10148]
  BBC3 (105478601): bcl-2-binding component 3 [K10132]
  FASLG (105484428): tumor necrosis factor ligand superfamily member 6 [K04389]
  STAMBPL1 (105480710): tumor necrosis factor receptor superfamily member 6 precursor [K04390]
  TRADD (105491441): tumor necrosis factor receptor type 1-associated DEATH domain protein isoform X2 [K03171]
  FADD (105469733): FAS-associated death domain protein [K02373]
  CASP8 (105468105): caspase-8 isoform X1 [K04398; EC 3.4.22.61]
  BID (105480751): BH3-interacting domain death agonist [K04726]
  BAX (105478665): apoptosis regulator BAX isoform X1 [K02159]
  BAK1 (105474465): bcl-2 homologous antagonist/killer isoform X1 [K14021]
  BCL2 (105477002): apoptosis regulator Bcl-2 [K02161]
  BCL2L1 (105496162): bcl-2-like protein 1 isoform X1 [K04570]
  BAD (105469512): bcl2-associated agonist of cell death [K02158]
  CYCS (105475711): cytochrome c [K08738]
  105495842: cytochrome c [K08738]
  105477037: cytochrome c [K08738]
  105486922: cytochrome c [K08738]
  105477715: cytochrome c [K08738]
  105487609: cytochrome c [K08738]
  105497820: cytochrome c [K08738]
  105491771: cytochrome c [K08738]
  112428088: cytochrome c [K08738]
  105485043: cytochrome c [K08738]
  105495023: cytochrome c [K08738]
  APAF1 (105463369): apoptotic protease-activating factor 1 isoform X1 [K02084]
  CASP9 (105473212): caspase-9 [K04399; EC 3.4.22.62]
  CASP3 (105466747): LOW QUALITY PROTEIN: caspase-3 [K02187; EC 3.4.22.56]
  105492342: caspase-3-like isoform X1 [K02187; EC 3.4.22.56]
  CDKN1B (105482108): cyclin-dependent kinase inhibitor 1B isoform X1 [K06624]
  CCND1 (105469727): G1/S-specific cyclin-D1 [K04503]
  CCND2 (105484147): G1/S-specific cyclin-D2 [K10151]
  CCND3 (105489611): G1/S-specific cyclin-D3 isoform X1 [K10152]
  CCNE2 (105497230): G1/S-specific cyclin-E2 isoform X1 [K06626]
  CCNE1 (105487658): G1/S-specific cyclin-E1 isoform X1 [K06626]
  CDK4 (105474081): cyclin-dependent kinase 4 [K02089; EC 2.7.11.22]
  CDK6 (105475503): cyclin-dependent kinase 6 isoform X1 [K02091; EC 2.7.11.22]
  CDK2 (105474169): cyclin-dependent kinase 2 isoform X1 [K02206; EC 2.7.11.22]
  105471202: LOW QUALITY PROTEIN: uncharacterized protein LOC105471202 [K10785]
  CD3D (105476413): T-cell surface glycoprotein CD3 delta chain isoform X1 [K06450]
  CD3E (105476414): T-cell surface glycoprotein CD3 epsilon chain [K06451]
  CD3G (105476412): T-cell surface glycoprotein CD3 gamma chain isoform X1 [K06452]
  CD28 (105468057): CD28 molecule precursor [K06470]
  IL2 (105486135): interleukin-2 precursor [K05429]
  IL2RA (105494366): interleukin-2 receptor subunit alpha isoform X1 [K05068]
  IL2RB (105464497): interleukin-2 receptor subunit beta isoform X2 [K05069]
  IL2RG (105476651): cytokine receptor common subunit gamma [K05070]
  PIK3R1 (105475205): phosphatidylinositol 3-kinase regulatory subunit alpha isoform X1 [K02649]
  PIK3R2 (105488082): LOW QUALITY PROTEIN: phosphatidylinositol 3-kinase regulatory subunit beta [K02649]
  PIK3R3 (105494953): LOW QUALITY PROTEIN: phosphatidylinositol 3-kinase regulatory subunit gamma [K02649]
  PIK3CD (105478978): phosphatidylinositol 4,5-bisphosphate 3-kinase catalytic subunit delta isoform isoform X1 [K00922; EC 2.7.1.153]
  PIK3CA (105489973): phosphatidylinositol 4,5-bisphosphate 3-kinase catalytic subunit alpha isoform [K00922; EC 2.7.1.153]
  PIK3CB (105469947): phosphatidylinositol 4,5-bisphosphate 3-kinase catalytic subunit beta isoform isoform X1 [K00922; EC 2.7.1.153]
  CBLB (105477589): E3 ubiquitin-protein ligase CBL-B [K22517; EC 2.3.2.27]
  AKT3 (105474669): RAC-gamma serine/threonine-protein kinase isoform X1 [K04456; EC 2.7.11.1]
  AKT1 (105489842): RAC-alpha serine/threonine-protein kinase [K04456; EC 2.7.11.1]
  AKT2 (105495343): RAC-beta serine/threonine-protein kinase isoform X1 [K04456; EC 2.7.11.1]
  GSK3B (105470323): glycogen synthase kinase-3 beta isoform X1 [K03083; EC 2.7.11.26]
  JAK3 (105486722): tyrosine-protein kinase JAK3 [K11218; EC 2.7.10.2]
  STAT3 (105472413): signal transducer and activator of transcription 3 [K04692]
  STAT5A (105472122): signal transducer and activator of transcription 5A [K11223]
  STAT5B (105472124): LOW QUALITY PROTEIN: signal transducer and activator of transcription 5B [K11224]
  FCGR2B (105498217): low affinity immunoglobulin gamma Fc region receptor II-b isoform X1 [K12560]

## Compounds on the reference map, across all species
Phosphatidylinositol-3,4,5-trisphosphate

## Related pathways
  Cell cycle; p53 signaling pathway; Ubiquitin mediated proteolysis; Apoptosis; Toll-like receptor signaling pathway; RIG-I-like receptor signaling pathway; JAK-STAT signaling pathway; Th1 and Th2 cell differentiation; T cell receptor signaling pathway
